Ubiquinone and other terpenoid-quinone biosynthesis - Bacillus spizizenii T30
KEGG pathway bit00130
Organism: Bacillus spizizenii T30 (Prokaryotes > Bacteria > Bacilli > Bacillus)
Genes are placed on KEGG's reference pathway by orthology. The organism may not use every step.
Class: Metabolism > Metabolism of cofactors and vitamins

Ubiquinone (UQ), also called coenzyme Q, and plastoquinone (PQ) are electron carriers in oxidative phosphorylation and photosynthesis, respectively. The quinoid nucleus of ubiquinone is derived from the shikimate pathway; 4-hydroxybenzoate is directly formed from chorismate in bacteria, while it can be formed from either chorismate or tyrosine in yeast. The following biosynthesis of terpenoid moiety involves reactions of prenylation, decarboxylation, and three hydroxylations alternating with three methylations. The order of these reactions are somewhat different between bacteria and yeast. Phylloquinone (vitamin K1), menaquinone (vitamin K2), and tocopherol (vitamin E) are fat-soluble vitamins. Phylloquinone is a compound present in all photosynthetic plants serving as a cofactor for photosystem I-mediated electron transport. Menaquinone is an obligatory component of the electron-transfer pathway in bacteria.

Menaquinone biosynthesis, chorismate (+ polyprenyl-PP) => menaquinol (module M00116, complete in this genome):
1) Chorismate <=> Isochorismate (R01717, EC 5.4.4.2). Catalysed by isochorismate synthase: BIS30_05525; menaquinone-specific isochorismate synthase: BIS30_04805.
2) Isochorismate => 2-Succinyl-5-enolpyruvyl-6-hydroxy-3-cyclohexene-1-carboxylate. Isochorismate + 2-Oxoglutarate <=> 2-Succinyl-5-enolpyruvyl-6-hydroxy-3-cyclohexene-1-carboxylate + CO2 (R08165, EC 2.2.1.9). Catalysed by 2-succinyl-5-enolpyruvyl-6-hydroxy-3-cyclohexene-1-carboxylate synthase: BIS30_04800.
3) 2-Succinyl-5-enolpyruvyl-6-hydroxy-3-cyclohexene-1-carboxylate => (1R,6R)-6-Hydroxy-2-succinylcyclohexa-2,4-diene-1-carboxylate. 2-Succinyl-5-enolpyruvyl-6-hydroxy-3-cyclohexene-1-carboxylate <=> (1R,6R)-6-Hydroxy-2-succinylcyclohexa-2,4-diene-1-carboxylate + Pyruvate (R08166, EC 4.2.99.20). Catalysed by 2-succinyl-6-hydroxy-2,4-cyclohexadiene-1-carboxylate synthase: BIS30_04795.
4) (1R,6R)-6-Hydroxy-2-succinylcyclohexa-2,4-diene-1-carboxylate => 2-Succinylbenzoate. 2-Succinylbenzoate + H2O <=> (1R,6R)-6-Hydroxy-2-succinylcyclohexa-2,4-diene-1-carboxylate (R04031, EC 4.2.1.113). Catalysed by o-succinylbenzoate synthase: BIS30_04780.
5) 2-Succinylbenzoate => 2-Succinylbenzoyl-CoA. ATP + 2-Succinylbenzoate + CoA <=> AMP + Diphosphate + 2-Succinylbenzoyl-CoA (R04030, EC 6.2.1.26). Catalysed by o-succinylbenzoate---CoA ligase: BIS30_04785.
6) 2-Succinylbenzoyl-CoA <=> 1,4-Dihydroxy-2-naphthoyl-CoA. 2-Succinylbenzoyl-CoA <=> 1,4-Dihydroxy-2-naphthoyl-CoA + H2O (R07263, EC 4.1.3.36). Catalysed by naphthoate synthase: BIS30_04790.
7) 1,4-Dihydroxy-2-naphthoyl-CoA => 1,4-Dihydroxy-2-naphthoate. 1,4-Dihydroxy-2-naphthoyl-CoA + H2O <=> 1,4-Dihydroxy-2-naphthoate + CoA (R07262, EC 3.1.2.28). Catalysed by 1,4-dihydroxy-2-naphthoyl-CoA hydrolase: BIS30_05370.
8) 1,4-Dihydroxy-2-naphthoate + all-trans-Polyprenyl diphosphate => Demethylmenaquinol. all-trans-Polyprenyl diphosphate + 1,4-Dihydroxy-2-naphthoate <=> Demethylmenaquinol + Diphosphate + CO2 (R10757, EC 2.5.1.74). Catalysed by 1,4-dihydroxy-2-naphthoate polyprenyltransferase: BIS30_09015.
9) Demethylmenaquinol => Menaquinol. Demethylmenaquinol + S-Adenosyl-L-methionine <=> Menaquinol + S-Adenosyl-L-homocysteine (R09736, EC 2.1.1.163). Catalysed by demethylmenaquinone methyltransferase / 2-methoxy-6-polyprenyl-1,4-benzoquinol methylase: BIS30_01025.

Further reactions:
* 2-Methoxy-6-all-trans-polyprenyl-1,4-benzoquinol => 5-Methoxy-2-methyl-3-(all-trans-polyprenyl)benzene-1,4-diol. S-Adenosyl-L-methionine + 2-Methoxy-6-all-trans-polyprenyl-1,4-benzoquinol <=> S-Adenosyl-L-homocysteine + 5-Methoxy-2-methyl-3-(all-trans-polyprenyl)benzene-1,4-diol (R09737, EC 2.1.1.201). Catalysed by demethylmenaquinone methyltransferase / 2-methoxy-6-polyprenyl-1,4-benzoquinol methylase: BIS30_01025.
* 4-Hydroxy-3-polyprenylbenzoate => 2-Polyprenylphenol. 2-Polyprenylphenol + CO2 <=> 4-Hydroxy-3-polyprenylbenzoate (R04985, EC 4.1.1.98). Catalysed by flavin prenyltransferase: BIS30_12385.
* Phylloquinone => Phylloquinol. Phylloquinone + NADH + H+ <=> Phylloquinol + NAD+ (R03816, EC 1.6.5.2). Catalysed by NAD(P)H dehydrogenase (quinone): BIS30_15205.
* Menaquinone => Menaquinol. Menaquinone + H+ + NADH <=> Menaquinol + NAD+ (R02964, EC 1.6.5.2). Catalysed by NAD(P)H dehydrogenase (quinone): BIS30_15205.
* 2-Polyprenyl-6-methoxy-1,4-benzoquinone + S-Adenosyl-L-methionine <=> 2-Polyprenyl-3-methyl-6-methoxy-1,4-benzoquinone + S-Adenosyl-L-homocysteine (R08774). Catalysed by demethylmenaquinone methyltransferase / 2-methoxy-6-polyprenyl-1,4-benzoquinol methylase: BIS30_01025.

Compounds on the reference map, across all species:
L-Tyrosine; 4-Hydroxybenzoate; p-Coumaroyl-CoA; Chorismate; Geranyl diphosphate; Geranylgeranyl diphosphate; Ubiquinol; trans-Cinnamate; Homogentisate; 4-Coumarate; Menaquinone; Isochorismate; 3-(4-Hydroxyphenyl)pyruvate; Phylloquinone; alpha-Tocopherol; gamma-Tocopherol; 2-Succinylbenzoate; 4-Hydroxybenzoyl-CoA; 2-Succinylbenzoyl-CoA; Phylloquinol; 1,4-Dihydroxy-2-naphthoate; (R)-3-(4-Hydroxyphenyl)lactate; 4-(beta-D-Glucosyloxy)benzoate; all-trans-Nonaprenyl diphosphate; Phytyl diphosphate; 2-Polyprenylphenol; (1R,6R)-6-Hydroxy-2-succinylcyclohexa-2,4-diene-1-carboxylate; Menaquinol; all-trans-Polyprenyl diphosphate; 4-Hydroxy-3-polyprenylbenzoate; Vitamin K1 epoxide; Spirodilactone; Geranylhydroquinone; 2-Phytyl-1,4-naphthoquinone; delta-Tocopherol; beta-Tocopherol; alpha-Tocotrienol; beta-Tocotrienol; gamma-Tocotrienol; delta-Tocotrienol; 1,4-Dihydroxy-2-naphthoyl-CoA; 2-Methyl-6-phytylquinol; 2,3-Dimethyl-5-phytylquinol; 2-Succinyl-5-enolpyruvyl-6-hydroxy-3-cyclohexene-1-carboxylate; Plastoquinol-9; Futalosine; Dehypoxanthine futalosine; Cyclic dehypoxanthine futalosine; 1,4-Dihydroxy-6-naphthoate; Shikonin; 2-Polyprenyl-6-hydroxyphenol; 2-Polyprenyl-6-methoxyphenol; 3,4-Dihydroxy-5-polyprenylbenzoate; 3-Methoxy-4-hydroxy-5-polyprenylbenzoate; 2-Methyl-6-solanyl-1,4-benzoquinol; Geranyl-hydroxybenzoate; 3''-Hydroxy-geranylhydroquinone; Deoxyshikonin; Dihydroechinofuran; Dihydroshikonofuran; Demethylmenaquinol; 2-Methoxy-6-all-trans-polyprenyl-1,4-benzoquinol; 5-Methoxy-2-methyl-3-(all-trans-polyprenyl)benzene-1,4-diol; 2,3-Epoxymenaquinone; 6-Geranylgeranyl-2-methylbenzene-1,4-diol; 6-Geranylgeranyl-2,3-dimethylbenzene-1,4-diol; 3-[(1-Carboxyvinyl)oxy]benzoate; 6-Amino-6-deoxyfutalosine; Demethylphylloquinol; 3-Demethylubiquinol; 2-Carboxy-1,4-naphthoquinone

Modules complete in this genome:
* Menaquinone biosynthesis, chorismate (+ polyprenyl-PP) => menaquinol (M00116)

Related pathways:
* Oxidative phosphorylation; Phenylalanine, tyrosine and tryptophan biosynthesis; Terpenoid backbone biosynthesis
